EMBL GEMs Desulfonatronum lacustre DSM 10312: genome-scale metabolic model of Desulfonatronum lacustre DSM 10312
Built automatically with CarveMe from the RefSeq genome (Machado et al. 2018, PMID 30192979).

The model has 1495 reactions, 1096 metabolites and 671 genes. Metabolites by compartment: cytosol 778, periplasm 178, extracellular space 140.
The model file names no subsystems; reactions are grouped by the subsystem or pathway that their identifiers have in BiGG, VMH, KEGG or MetaCyc, so a group may be only a fragment of its pathway.

Subsystems (reactions, genes):
- Exchange and demand reactions: 141, 0
- Glycerophospholipid metabolism: 126, 20
- Cell Envelope Biosynthesis: 123, 47
- Cofactor and Prosthetic Group Biosynthesis: 107, 75
- Transport, Inner Membrane: 101, 54
- Nucleotide Salvage Pathway: 88, 52
- Lipopolysaccharide Biosynthesis / Recycling: 73, 32
- Transport, Outer Membrane Porin: 61, 2
- Alternate Carbon Metabolism: 57, 48
- Transport: 53, 57
- Inorganic Ion Transport and Metabolism: 33, 20
- Murein Recycling: 29, 14
- Membrane Lipid Metabolism: 29, 10
- Transport, extracellular: 28, 18
- Arginine and proline metabolism: 26, 20
- Tyrosine, Tryptophan, and Phenylalanine Metabolism: 23, 30
- Purine and Pyrimidine Biosynthesis: 22, 21
- Transport, Outer Membrane: 18, 3
- Glycolysis / Gluconeogenesis: 17, 28
- Reactions with no subsystem: 16, 16
- Valine, leucine, and isoleucine metabolism: 15, 13
- Histidine metabolism: 14, 14
- Oxidative Phosphorylation: 14, 17
- Methionine Metabolism: 13, 7
- Threonine and Lysine Metabolism: 13, 16
- Amino Acid Metabolism: 11, 10
- Vitamins and Cofactor Biosynthesis: 11, 8
- Murein Biosynthesis: 11, 5
- Cysteine Metabolism: 10, 18
- Folate Metabolism: 10, 5
- Pentose phosphate pathway: 10, 8
- Amino acids and related molecules: 8, 7
- Glycine and Serine Metabolism: 8, 7
- Citric Acid Cycle: 7, 7
- Nitrogen metabolism: 7, 6
- Nucleotide Metabolism: 6, 6
- Alanine and Aspartate Metabolism: 6, 10
- Lysine metabolism: 6, 3
- Aromatic Compound degradation: 6, 1
- Fatty Acid Metabolism: 6, 0
- NAD Metabolism: 6, 3
- Aromatic Compounds Degradation, B Ketoadipate pathway: 5, 1
- Pyruvate metabolism: 5, 8
- Sulfur metabolism: 5, 5
- Anaplerotic Reactions: 5, 4
- Nucleotides: 4, 2
- Central Metabolism: 4, 6
- Riboflavin metabolism: 3, 2
- Butanoate metabolism: 3, 2
- Pyrimidine metabolism: 3, 3
- Valine, leucine and isoleucine degradation: 3, 0
- Fatty acid activation: 3, 3
- TCA cycle: 3, 6
- Glucan Metabolism: 3, 1
- Carbohydrates and related molecules: 3, 1
- Glycine, serine, alanine, and threonine metabolism: 3, 2
- Redox Metabolism: 3, 1
- PHAs Metabolism: 2, 1
- Nucleotides and nucleic acids: 2, 1
- Purine synthesis: 2, 1
- Tryptophan metabolism: 2, 3
- Alternate Carbon and Nitrogen source, Amines and Polyamines Metabolism: 2, 1
- Starch and sucrose metabolism: 2, 2
- Cellulose Metabolism: 2, 2
- Folate biosynthesis: 2, 1
- Energy Metabolism: 2, 3
- Glutamate metabolism: 2, 3
- Glyoxylate Metabolism: 2, 2
- Glyoxylate and dicarboxylate metabolism: 2, 2
- Methylglyoxal Metabolism: 2, 1
- Membrane bioenergetics: 2, 2
- Biomass and maintenance functions: 2, 3
- Gluconeogenesis: 2, 0
- Pentose and glucuronate interconversions: 2, 0
- Aminosugars metabolism: 1, 0
- Carbohydrate Metabolism: 1, 1
- Lipids: 1, 0
- Propanoate metabolism: 1, 1
- Alternate Carbon, Butanediol Metabolism: 1, 0
- Pyruvate Met: 1, 1
- IMP Biosynthesis: 1, 1
- Ubiquinone Biosynthesis: 1, 1
- Other Amino Acid Metabolism: 1, 1
- Secondary transporters: 1, 0
- Purine metabolism: 1, 0
- UTP/CTP de novo Synthesis: 1, 0
- Fatty Acid Degradation: 1, 3
- Fructose and mannose metabolism: 1, 2
- Methane metabolism: 1, 3
- Wood Ljungadhl Pathway: 1, 1
- Iron uptake and metabolism: 1, 0
- Calvin cycle/Pentose phosphate pathway: 1, 0
- Tyrosine metabolism: 1, 1
- Channel-type facilitator: 1, 6
- Other: 1, 0
- Arabinogalactan biosynthesis: 1, 1
- Aromatic Acid Breakdown: 1, 0
- Cofactor Metabolism: 1, 1
- Alanine, aspartate and glutamate metabolism: 1, 1
- Oxidoreduction of electron transfer metabolites: 1, 1
- SUCC transport: 1, 1
- FUM transport: 1, 0
- SUC transport: 1, 0
- Lipopolysaccharide biosynthesis: 1, 1
- Cofactor and Prosthetic Group Metabolism: 1, 2
- ATP-driven transport: 1, 8
- Thiamine metabolism: 1, 0
- Aminosugar metabolism: 1, 1

Biomass reaction Biomass reaction: 0.000215957 10-Formyltetrahydrofolate + 0.497466 L-Alanine + 0.000215957 S-Adenosyl-L-methionine + 0.286451 L-Arginine + 0.233442 L-Asparagine + 0.233442 L-Aspartate + 52.4155 ATP + 0.00504062 Calcium + 0.00504062 Chloride + 0.000557809 Coenzyme A + 9.68419e-05 Co2+ + 0.129292 CTP + 0.000686609 Cu2+ + 0.0886878 L-Cysteine + 0.0253397 DATP + 0.0261638 DCTP + 0.0261638 DGTP + 0.0253397 DTTP + 0.000215957 Flavin adenine dinucleotide oxidized + 0.00650293 Fe2+ + 0.00756142 Fe3+ + 0.254849 L-Glutamine + 0.254849 L-Glutamate + 0.59329 Glycine + 0.208303 GTP + 47.0666 H2O + 0.0917461 L-Histidine + 0.281354 L-Isoleucine + 0.189029 Potassium + 0.436303 L-Leucine + 0.332324 L-Lysine + 0.148832 L-Methionine + 0.00840103 Magnesium + 0.000215957 5,10-Methylenetetrahydrofolate + 0.000669178 Mn2+ + 9.68419e-05 Menaquinol 8 + 0.00177318 Nicotinamide adenine dinucleotide + 0.000432883 Nicotinamide adenine dinucleotide phosphate + 0.179414 L-Phenylalanine + 0.214074 L-Proline + 0.000215957 Pyridoxal 5'-phosphate + 0.000215957 Riboflavin + 0.208977 L-Serine + 0.004201 Sulfate + 0.000215957 5,6,7,8-Tetrahydrofolate + 0.000215957 Thiamine diphosphate + 0.245675 L-Threonine + 0.0550478 L-Tryptophan + 0.133541 L-Tyrosine + 0.0968419 Undecaprenyl-diphospho-N-acetylmuramoyl-(N-acetylglucosamine)-L-ala-D-glu-meso-2,6-diaminopimeloyl-D-ala-D-ala + 0.139553 UTP + 0.409798 L-Valine + 0.000330231 Zinc => 52.2462 ADP + 52.2462 H+ + 52.242 Phosphate + 0.749462 Diphosphate